# Ascorbate and aldarate metabolism - Mycobacterium shinjukuense
KEGG pathway mshj00053
Organism: Mycobacterium shinjukuense (Prokaryotes > Bacteria > Actinomycetota > Mycobacterium)
The steps and any description are KEGG's general ones. This genome's genes are matched to them by orthology.
Class: Metabolism > Carbohydrate metabolism

Reactions
UDP-glucose => UDP-glucuronate. UDP-glucose + H2O + 2 NAD+ <=> UDP-glucuronate + 2 NADH + 2 H+ (R00286, EC 1.1.1.22). Catalysed by UDPglucose 6-dehydrogenase: udgA (MSHI_31630).
D-Glucuronolactone <=> D-Glucarate. D-Glucuronolactone + NAD+ + 2 H2O <=> D-Glucarate + NADH + H+ (R02957, EC 1.2.1.3). Catalysed by aldehyde dehydrogenase (NAD+): MSHI_32550, MSHI_33300, aldA (MSHI_39970).
2,5-Dioxopentanoate <=> 2-Oxoglutarate. 2,5-Dioxopentanoate + NADP+ + H2O <=> 2-Oxoglutarate + NADPH + H+ (R00264, EC 1.2.1.3). Catalysed by aldehyde dehydrogenase (NAD+): MSHI_32550, MSHI_33300, aldA.
